Organism: Gossypium raimondii
Source: PlantRegMap (part 1 of 5)
Method: promoter scan with the factor's binding motif, no further support

Genes with the motif in their promoter (7527):
Gorai.008G114600, Gorai.007G028100, Gorai.007G258400, Gorai.007G037200, Gorai.009G316400, Gorai.008G250800, Gorai.009G083200, Gorai.001G011900, Gorai.010G056600, Gorai.008G236500, Gorai.001G140100, Gorai.012G151200, Gorai.009G053100, Gorai.007G226500, Gorai.005G154400, Gorai.013G204500, Gorai.013G193000, Gorai.004G217600, Gorai.010G084300, Gorai.010G019800, Gorai.006G150000, Gorai.006G097000, Gorai.010G161500, Gorai.013G222500, Gorai.007G260500,
Gorai.007G162600, Gorai.002G036500, Gorai.004G273800, Gorai.011G079600, Gorai.006G160500, Gorai.013G188400, Gorai.013G132500, Gorai.007G045900, Gorai.011G077700, Gorai.013G067200, Gorai.004G245400, Gorai.008G152300, Gorai.009G082700, Gorai.011G080100, Gorai.013G039300, Gorai.004G234200, Gorai.013G167000, Gorai.008G268500, Gorai.002G100100, Gorai.010G146800, Gorai.009G177500, Gorai.004G221400, Gorai.009G272400, Gorai.007G102000, Gorai.011G053800,
Gorai.013G083500, Gorai.004G204300, Gorai.009G402800, Gorai.007G115800, Gorai.012G053000, Gorai.009G187100, Gorai.005G065100, Gorai.006G264800, Gorai.002G045400, Gorai.010G188200, Gorai.011G256900, Gorai.003G125700, Gorai.009G010300, Gorai.001G144600, Gorai.008G029300, Gorai.010G217100, Gorai.006G244200, Gorai.008G013900, Gorai.004G067500, Gorai.007G260400, Gorai.007G212200, Gorai.009G072400, Gorai.011G119100, Gorai.007G194500, Gorai.006G077100,
Gorai.002G060900, Gorai.013G009200, Gorai.005G246200, Gorai.012G067900, Gorai.009G123300, Gorai.006G173600, Gorai.004G046400, Gorai.008G023200, Gorai.013G254000, Gorai.001G143200, Gorai.005G037100, Gorai.009G124200, Gorai.004G185800, Gorai.001G075700, Gorai.009G047800, Gorai.012G066400, Gorai.010G055300, Gorai.002G027000, Gorai.008G010400, Gorai.011G204600, Gorai.003G067700, Gorai.003G183000, Gorai.009G007000, Gorai.011G116600, Gorai.001G012000,
Gorai.010G230500, Gorai.011G089100, Gorai.008G068100, Gorai.001G228800, Gorai.003G058700, Gorai.005G017500, Gorai.011G172400, Gorai.006G268500, Gorai.012G129400, Gorai.008G170100, Gorai.003G141300, Gorai.013G123900, Gorai.011G155900, Gorai.008G223200, Gorai.007G338100, Gorai.010G152200, Gorai.004G293600, Gorai.005G201800, Gorai.010G207500, Gorai.008G255700, Gorai.012G160300, Gorai.004G143000, Gorai.012G128000, Gorai.011G085800, Gorai.009G059700,
Gorai.005G111400, Gorai.005G226100, Gorai.004G031400, Gorai.004G202800, Gorai.006G147600, Gorai.007G247200, Gorai.002G106900, Gorai.003G126300, Gorai.004G119600, Gorai.004G142600, Gorai.001G193300, Gorai.008G109000, Gorai.005G181300, Gorai.008G190500, Gorai.007G243300, Gorai.010G043300, Gorai.009G449500, Gorai.005G011600, Gorai.001G259400, Gorai.011G190400, Gorai.003G138700, Gorai.011G280700, Gorai.009G379100, Gorai.004G160700, Gorai.009G437700,
Gorai.004G083800, Gorai.001G254400, Gorai.002G224900, Gorai.001G098600, Gorai.008G095800, Gorai.007G361300, Gorai.011G006300, Gorai.010G034800, Gorai.001G033400, Gorai.006G240700, Gorai.007G137400, Gorai.013G121500, Gorai.006G266200, Gorai.012G132900, Gorai.004G140700, Gorai.009G401900, Gorai.008G029200, Gorai.002G111200, Gorai.002G171200, Gorai.001G174200, Gorai.013G102300, Gorai.008G022900, Gorai.004G230500, Gorai.008G066100, Gorai.009G302500,
Gorai.010G110100, Gorai.006G148300, Gorai.009G281900, Gorai.007G308600, Gorai.006G243000, Gorai.007G111200, Gorai.009G375200, Gorai.001G063100, Gorai.013G249500, Gorai.007G352200, Gorai.013G219200, Gorai.010G022900, Gorai.012G039800, Gorai.009G351600, Gorai.001G017300, Gorai.005G142000, Gorai.010G029000, Gorai.004G030600, Gorai.003G029300, Gorai.005G245700, Gorai.007G013300, Gorai.001G145500, Gorai.013G185700, Gorai.007G053900, Gorai.011G065400,
Gorai.013G178300, Gorai.008G105800, Gorai.008G193500, Gorai.010G124800, Gorai.007G287000, Gorai.008G186200, Gorai.005G234100, Gorai.010G025000, Gorai.002G005100, Gorai.001G207000, Gorai.011G070100, Gorai.011G050700, Gorai.009G168500, Gorai.002G131400, Gorai.005G017900, Gorai.008G241000, Gorai.013G197100, Gorai.008G229600, Gorai.011G030400, Gorai.007G121800, Gorai.001G171400, Gorai.008G153600, Gorai.010G074000, Gorai.006G006700, Gorai.009G153000,
Gorai.010G211400, Gorai.010G048000, Gorai.007G179800, Gorai.005G009400, Gorai.005G096700, Gorai.013G261900, Gorai.008G148100, Gorai.006G135500, Gorai.013G113300, Gorai.005G114500, Gorai.009G021600, Gorai.009G219600, Gorai.003G102200, Gorai.003G007500, Gorai.011G127500, Gorai.009G113800, Gorai.005G171700, Gorai.011G228900, Gorai.002G255800, Gorai.011G285600, Gorai.004G125400, Gorai.008G009500, Gorai.005G034800, Gorai.001G250700, Gorai.009G448900,
Gorai.009G315800, Gorai.010G101200, Gorai.009G030900, Gorai.008G034600, Gorai.009G281500, Gorai.005G028800, Gorai.006G047400, Gorai.008G210400, Gorai.008G226800, Gorai.009G173300, Gorai.003G089700, Gorai.007G024600, Gorai.009G161000, Gorai.013G094800, Gorai.010G067600, Gorai.003G107000, Gorai.004G269500, Gorai.004G193000, Gorai.007G202700, Gorai.007G009200, Gorai.008G293100, Gorai.009G123700, Gorai.010G248100, Gorai.001G098400, Gorai.011G057500,
Gorai.005G123600, Gorai.012G183500, Gorai.012G048100, Gorai.004G084100, Gorai.004G264100, Gorai.001G028100, Gorai.007G083800, Gorai.007G259400, Gorai.002G096300, Gorai.005G203000, Gorai.009G032600, Gorai.001G103300, Gorai.003G089200, Gorai.006G041400, Gorai.005G042800, Gorai.007G171900, Gorai.004G005400, Gorai.002G190000, Gorai.006G003300, Gorai.009G161900, Gorai.012G160900, Gorai.004G229000, Gorai.001G102500, Gorai.009G168800, Gorai.013G211500,
Gorai.003G081900, Gorai.009G316600, Gorai.009G366600, Gorai.009G212900, Gorai.007G219000, Gorai.001G002200, Gorai.007G181100, Gorai.012G154400, Gorai.008G134600, Gorai.009G092800, Gorai.006G020500, Gorai.004G131000, Gorai.012G114300, Gorai.007G299400, Gorai.009G124500, Gorai.004G140800, Gorai.010G209100, Gorai.006G127200, Gorai.001G234000, Gorai.003G019500, Gorai.012G128600, Gorai.010G069600, Gorai.011G058800, Gorai.005G053700, Gorai.010G152800,
Gorai.007G125600, Gorai.013G213100, Gorai.001G143400, Gorai.010G023800, Gorai.006G028100, Gorai.002G153400, Gorai.012G175600, Gorai.003G012700, Gorai.009G340900, Gorai.006G121900, Gorai.010G152700, Gorai.001G026400, Gorai.009G405700, Gorai.005G066900, Gorai.011G152800, Gorai.010G179700, Gorai.007G257100, Gorai.008G264400, Gorai.008G220600, Gorai.010G229400, Gorai.009G205100, Gorai.005G241100, Gorai.007G103300, Gorai.004G254600, Gorai.011G154500,
Gorai.008G053100, Gorai.013G256200, Gorai.007G259000, Gorai.009G267400, Gorai.008G086300, Gorai.011G256600, Gorai.009G337100, Gorai.009G203800, Gorai.011G046700, Gorai.010G077800, Gorai.010G206500, Gorai.007G373800, Gorai.004G124100, Gorai.005G146500, Gorai.010G043800, Gorai.002G044400, Gorai.012G140900, Gorai.006G124500, Gorai.007G054700, Gorai.013G269800, Gorai.009G329800, Gorai.009G405300, Gorai.011G199200, Gorai.005G080300, Gorai.005G198200,
Gorai.N008200, Gorai.005G144500, Gorai.012G040000, Gorai.006G168600, Gorai.013G197300, Gorai.012G181900, Gorai.004G279600, Gorai.009G028900, Gorai.013G199300, Gorai.009G190800, Gorai.002G063500, Gorai.010G060900, Gorai.004G042000, Gorai.012G018900, Gorai.010G222900, Gorai.003G127100, Gorai.009G221800, Gorai.009G217500, Gorai.004G230100, Gorai.004G238400, Gorai.007G171100, Gorai.010G115800, Gorai.012G040400, Gorai.012G050300, Gorai.006G180200,
Gorai.009G280600, Gorai.010G028800, Gorai.013G190700, Gorai.010G137100, Gorai.004G023800, Gorai.002G214400, Gorai.010G045700, Gorai.002G065400, Gorai.001G200600, Gorai.007G102500, Gorai.008G048600, Gorai.013G189700, Gorai.012G183700, Gorai.011G098600, Gorai.007G244100, Gorai.005G178600, Gorai.009G120000, Gorai.005G010200, Gorai.005G029400, Gorai.007G359400, Gorai.002G150000, Gorai.010G072500, Gorai.003G062100, Gorai.006G211500, Gorai.002G231700,
Gorai.011G129100, Gorai.013G213500, Gorai.002G042500, Gorai.012G070400, Gorai.009G051400, Gorai.010G203200, Gorai.001G113500, Gorai.001G244900, Gorai.006G237100, Gorai.009G101700, Gorai.010G155900, Gorai.010G073600, Gorai.008G239000, Gorai.006G264300, Gorai.010G008700, Gorai.005G210100, Gorai.007G084500, Gorai.009G348200, Gorai.002G113600, Gorai.008G233500, Gorai.001G117500, Gorai.010G060800, Gorai.009G258000, Gorai.008G052400, Gorai.002G162600,
Gorai.013G165900, Gorai.005G162700, Gorai.008G054400, Gorai.011G057000, Gorai.001G002800, Gorai.009G338900, Gorai.006G216600, Gorai.006G247900, Gorai.002G038800, Gorai.005G104600, Gorai.006G109100, Gorai.013G140700, Gorai.006G065200, Gorai.001G267200, Gorai.005G039200, Gorai.005G056000, Gorai.009G260800, Gorai.008G190400, Gorai.008G286200, Gorai.004G276500, Gorai.005G240200, Gorai.004G209000, Gorai.006G217500, Gorai.011G274600, Gorai.009G021800,
Gorai.009G399000, Gorai.012G090900, Gorai.009G060200, Gorai.003G174300, Gorai.002G198200, Gorai.011G126700, Gorai.008G013800, Gorai.006G274400, Gorai.010G066300, Gorai.001G127000, Gorai.002G221700, Gorai.N004400, Gorai.011G169500, Gorai.009G413900, Gorai.005G027700, Gorai.009G213100, Gorai.004G216500, Gorai.009G429300, Gorai.008G013700, Gorai.001G271000, Gorai.012G041800, Gorai.009G349300, Gorai.009G065600, Gorai.003G178000, Gorai.009G310900,
Gorai.003G151500, Gorai.012G008100, Gorai.006G204600, Gorai.007G056900, Gorai.009G303500, Gorai.004G081600, Gorai.008G132300, Gorai.007G038400, Gorai.002G224000, Gorai.008G296100, Gorai.009G275200, Gorai.012G038200, Gorai.002G076600, Gorai.003G161400, Gorai.007G310200, Gorai.004G103900, Gorai.009G320100, Gorai.008G065300, Gorai.013G063900, Gorai.011G122500, Gorai.008G261900, Gorai.002G212100, Gorai.007G077900, Gorai.003G173500, Gorai.010G256600,
Gorai.002G131700, Gorai.009G405600, Gorai.004G282200, Gorai.008G037900, Gorai.006G007500, Gorai.006G106100, Gorai.004G130300, Gorai.011G282800, Gorai.010G106400, Gorai.001G264600, Gorai.009G301200, Gorai.013G040000, Gorai.009G326800, Gorai.013G249200, Gorai.003G082300, Gorai.007G380000, Gorai.001G172800, Gorai.012G129500, Gorai.005G266600, Gorai.004G291100, Gorai.009G063200, Gorai.002G177100, Gorai.005G266700, Gorai.013G118800, Gorai.011G117500,
Gorai.005G139000, Gorai.006G121300, Gorai.012G032700, Gorai.007G064400, Gorai.008G096900, Gorai.008G100900, Gorai.007G037500, Gorai.002G140300, Gorai.001G115000, Gorai.013G207700, Gorai.011G183600, Gorai.007G051600, Gorai.012G146200, Gorai.009G374700, Gorai.011G224000, Gorai.002G243400, Gorai.005G185300, Gorai.009G307200, Gorai.009G055700, Gorai.010G238400, Gorai.012G056300, Gorai.011G004200, Gorai.003G039400, Gorai.011G091500, Gorai.009G056500,
Gorai.007G028200, Gorai.004G131500, Gorai.010G004900, Gorai.010G038500, Gorai.003G136700, Gorai.004G085900, Gorai.007G116200, Gorai.004G233800, Gorai.009G301400, Gorai.012G109400, Gorai.013G258800, Gorai.013G219300, Gorai.002G029600, Gorai.012G063000, Gorai.009G122400, Gorai.009G064300, Gorai.005G048000, Gorai.010G166300, Gorai.006G140000, Gorai.008G270100, Gorai.009G138100, Gorai.001G251200, Gorai.007G320000, Gorai.009G394800, Gorai.001G129500,
Gorai.003G050100, Gorai.005G178000, Gorai.010G131000, Gorai.011G177500, Gorai.003G161300, Gorai.007G071400, Gorai.002G038400, Gorai.001G182800, Gorai.013G263400, Gorai.006G016000, Gorai.007G048000, Gorai.007G293600, Gorai.010G175000, Gorai.005G130200, Gorai.006G027200, Gorai.007G340900, Gorai.010G182800, Gorai.009G260500, Gorai.004G212800, Gorai.001G192800, Gorai.006G252200, Gorai.009G181500, Gorai.008G062100, Gorai.004G039300, Gorai.007G047800,
Gorai.009G038800, Gorai.006G080400, Gorai.005G087000, Gorai.013G054700, Gorai.013G118500, Gorai.008G200200, Gorai.009G209900, Gorai.002G223300, Gorai.009G322500, Gorai.005G242000, Gorai.011G069200, Gorai.009G047100, Gorai.009G238600, Gorai.002G226800, Gorai.001G171000, Gorai.008G255000, Gorai.009G106600, Gorai.001G259200, Gorai.005G113800, Gorai.001G035300, Gorai.008G029600, Gorai.011G144700, Gorai.006G162400, Gorai.002G063800, Gorai.010G149600,
Gorai.007G124200, Gorai.013G193900, Gorai.010G009400, Gorai.005G141300, Gorai.006G221800, Gorai.011G237600, Gorai.006G254700, Gorai.007G130800, Gorai.013G126800, Gorai.012G148900, Gorai.006G137000, Gorai.006G126300, Gorai.005G032400, Gorai.009G073500, Gorai.005G001300, Gorai.010G005800, Gorai.001G242200, Gorai.004G206200, Gorai.007G225700, Gorai.008G105600, Gorai.013G240000, Gorai.012G066800, Gorai.003G049100, Gorai.002G196400, Gorai.009G023800,
Gorai.010G052100, Gorai.001G065800, Gorai.013G188200, Gorai.001G030400, Gorai.003G177700, Gorai.006G228100, Gorai.011G041600, Gorai.013G121300, Gorai.009G448300, Gorai.009G160500, Gorai.006G015900, Gorai.005G089300, Gorai.008G286400, Gorai.002G236100, Gorai.004G157600, Gorai.012G174700, Gorai.001G146000, Gorai.004G234300, Gorai.013G151800, Gorai.013G158700, Gorai.011G204200, Gorai.008G271300, Gorai.011G282000, Gorai.002G199800, Gorai.013G093300,
Gorai.013G201900, Gorai.001G106800, Gorai.007G141500, Gorai.002G190600, Gorai.007G245800, Gorai.009G030000, Gorai.005G017700, Gorai.002G128400, Gorai.007G031900, Gorai.004G199200, Gorai.010G134300, Gorai.010G142300, Gorai.013G104400, Gorai.010G252400, Gorai.010G240900, Gorai.004G170300, Gorai.010G218000, Gorai.008G018000, Gorai.005G096200, Gorai.010G144600, Gorai.005G064200, Gorai.008G120700, Gorai.013G191800, Gorai.008G032000, Gorai.013G023600,
Gorai.003G093200, Gorai.013G110800, Gorai.004G184300, Gorai.005G009100, Gorai.007G216100, Gorai.009G398300, Gorai.007G293800, Gorai.009G154700, Gorai.010G201000, Gorai.005G030500, Gorai.010G052200, Gorai.004G228500, Gorai.004G194100, Gorai.006G173300, Gorai.002G185700, Gorai.009G162200, Gorai.012G075600, Gorai.001G213200, Gorai.009G439000, Gorai.003G134000, Gorai.009G286500, Gorai.009G322100, Gorai.007G142500, Gorai.003G170400, Gorai.008G164600,
Gorai.004G196500, Gorai.006G042300, Gorai.009G374000, Gorai.002G147100, Gorai.008G028600, Gorai.001G035000, Gorai.009G117600, Gorai.002G162500, Gorai.002G171500, Gorai.003G084700, Gorai.011G132000, Gorai.009G279400, Gorai.009G372400, Gorai.007G116900, Gorai.010G190900, Gorai.003G098100, Gorai.009G108300, Gorai.008G175200, Gorai.006G006200, Gorai.005G002800, Gorai.010G212900, Gorai.002G253500, Gorai.006G168300, Gorai.004G083700, Gorai.007G141700,
Gorai.009G416700, Gorai.007G161500, Gorai.010G237300, Gorai.004G250300, Gorai.004G146500, Gorai.002G150100, Gorai.003G075800, Gorai.006G141000, Gorai.004G114000, Gorai.N011200, Gorai.001G243000, Gorai.002G131900, Gorai.008G117800, Gorai.004G190100, Gorai.009G083600, Gorai.013G099200, Gorai.001G196900, Gorai.007G283500, Gorai.010G103700, Gorai.005G135600, Gorai.007G252800, Gorai.001G005400, Gorai.013G017600, Gorai.008G059500, Gorai.006G106300,
Gorai.013G072900, Gorai.004G147200, Gorai.004G011900, Gorai.007G052200, Gorai.005G268000, Gorai.013G225500, Gorai.004G262900, Gorai.012G044100, Gorai.011G118200, Gorai.007G239100, Gorai.008G182000, Gorai.013G256700, Gorai.009G340600, Gorai.004G225500, Gorai.009G106700, Gorai.009G179500, Gorai.001G180800, Gorai.009G118500, Gorai.003G167900, Gorai.003G036000, Gorai.011G201700, Gorai.009G178900, Gorai.011G139700, Gorai.008G272100, Gorai.005G148700,
Gorai.013G167700, Gorai.013G022000, Gorai.009G310400, Gorai.004G117500, Gorai.011G059200, Gorai.002G218500, Gorai.001G150600, Gorai.003G104500, Gorai.002G082300, Gorai.009G014400, Gorai.009G347800, Gorai.010G022000, Gorai.007G268300, Gorai.004G177200, Gorai.012G174900, Gorai.011G181900, Gorai.001G248300, Gorai.011G109300, Gorai.013G028300, Gorai.006G140600, Gorai.008G080300, Gorai.010G182100, Gorai.001G176400, Gorai.013G261200, Gorai.008G204700,
Gorai.001G255300, Gorai.002G183500, Gorai.008G154600, Gorai.009G003200, Gorai.012G131000, Gorai.006G224900, Gorai.008G057100, Gorai.005G117300, Gorai.013G223600, Gorai.008G254000, Gorai.008G226500, Gorai.001G162500, Gorai.011G005900, Gorai.011G205300, Gorai.011G214300, Gorai.010G098100, Gorai.001G042100, Gorai.007G261800, Gorai.007G373700, Gorai.012G085200, Gorai.010G151100, Gorai.006G274200, Gorai.003G174900, Gorai.005G033800, Gorai.010G005100,
Gorai.009G087200, Gorai.007G325600, Gorai.009G056600, Gorai.013G197700, Gorai.009G148000, Gorai.008G118000, Gorai.010G134900, Gorai.012G087100, Gorai.003G117200, Gorai.011G164200, Gorai.005G235600, Gorai.013G162100, Gorai.009G078100, Gorai.005G108700, Gorai.010G157600, Gorai.011G172100, Gorai.005G029100, Gorai.011G111600, Gorai.013G088500, Gorai.010G219100, Gorai.009G067700, Gorai.011G159900, Gorai.002G052200, Gorai.008G052100, Gorai.007G079200,
Gorai.004G191000, Gorai.012G081700, Gorai.006G073600, Gorai.008G185500, Gorai.013G271700, Gorai.007G105500, Gorai.002G002200, Gorai.012G072500, Gorai.002G235700, Gorai.004G060700, Gorai.005G165800, Gorai.001G142300, Gorai.011G037600, Gorai.012G016300, Gorai.005G241600, Gorai.004G041000, Gorai.004G073200, Gorai.006G208000, Gorai.009G278300, Gorai.006G273800, Gorai.002G073700, Gorai.003G161700, Gorai.005G230100, Gorai.007G076200, Gorai.008G126800,
Gorai.001G232600, Gorai.007G131500, Gorai.002G061700, Gorai.013G266300, Gorai.011G029400, Gorai.009G279600, Gorai.008G224700, Gorai.010G018400, Gorai.013G075700, Gorai.004G238300, Gorai.008G220300, Gorai.002G013400, Gorai.008G057800, Gorai.002G194700, Gorai.009G157700, Gorai.009G105200, Gorai.006G159400, Gorai.008G186700, Gorai.013G107500, Gorai.013G099000, Gorai.011G272300, Gorai.007G282800, Gorai.007G163600, Gorai.008G111700, Gorai.007G220000,
Gorai.013G156400, Gorai.012G098300, Gorai.013G247300, Gorai.011G212500, Gorai.011G021700, Gorai.008G071100, Gorai.007G350300, Gorai.011G153000, Gorai.008G026200, Gorai.005G070800, Gorai.007G304000, Gorai.007G220800, Gorai.006G025500, Gorai.003G074200, Gorai.007G336100, Gorai.006G015800, Gorai.004G258900, Gorai.013G098000, Gorai.011G198300, Gorai.009G022700, Gorai.010G181100, Gorai.009G097100, Gorai.007G377700, Gorai.002G168100, Gorai.009G177900,
Gorai.013G028200, Gorai.013G263600, Gorai.002G255700, Gorai.012G077900, Gorai.005G117500, Gorai.003G102000, Gorai.006G058100, Gorai.007G212800, Gorai.005G099200, Gorai.005G164400, Gorai.001G134900, Gorai.012G100000, Gorai.005G113300, Gorai.005G044800, Gorai.011G040900, Gorai.009G379600, Gorai.006G262900, Gorai.006G150400, Gorai.002G085200, Gorai.008G003900, Gorai.005G072500, Gorai.010G051900, Gorai.002G101700, Gorai.006G248900, Gorai.008G177100,
Gorai.004G001600, Gorai.005G149800, Gorai.008G122100, Gorai.001G018700, Gorai.012G136900, Gorai.005G171400, Gorai.005G018800, Gorai.007G313600, Gorai.012G138000, Gorai.005G026000, Gorai.012G101800, Gorai.001G046100, Gorai.001G165800, Gorai.007G130300, Gorai.011G290800, Gorai.001G081400, Gorai.007G288000, Gorai.004G158200, Gorai.004G037600, Gorai.013G202500, Gorai.009G422900, Gorai.002G069700, Gorai.003G183500, Gorai.003G018900, Gorai.001G239000,
Gorai.002G021200, Gorai.003G091100, Gorai.011G198000, Gorai.007G215200, Gorai.013G122600, Gorai.007G110300, Gorai.003G137300, Gorai.007G244000, Gorai.004G083100, Gorai.006G071400, Gorai.012G090200, Gorai.011G195900, Gorai.009G163400, Gorai.009G257000, Gorai.006G247800, Gorai.004G084200, Gorai.005G052700, Gorai.009G016200, Gorai.010G062100, Gorai.007G197900, Gorai.011G280200, Gorai.007G379200, Gorai.013G155500, Gorai.011G064500, Gorai.002G121200,
Gorai.010G072400, Gorai.003G097500, Gorai.010G178200, Gorai.012G088300, Gorai.002G129400, Gorai.009G322700, Gorai.007G342500, Gorai.009G275500, Gorai.009G343500, Gorai.003G065000, Gorai.006G024100, Gorai.010G138500, Gorai.007G062800, Gorai.013G077100, Gorai.008G067800, Gorai.009G003100, Gorai.008G024100, Gorai.007G351900, Gorai.002G047300, Gorai.013G110600, Gorai.010G089700, Gorai.002G143100, Gorai.013G092300, Gorai.003G149400, Gorai.013G132700,
Gorai.004G166400, Gorai.011G040800, Gorai.005G203700, Gorai.011G281800, Gorai.007G248100, Gorai.007G162200, Gorai.009G098700, Gorai.012G068900, Gorai.002G194100, Gorai.008G113200, Gorai.004G205900, Gorai.009G108400, Gorai.010G145500, Gorai.004G219800, Gorai.009G436800, Gorai.001G136800, Gorai.007G167300, Gorai.006G203100, Gorai.004G078400, Gorai.012G039700, Gorai.011G103600, Gorai.012G072100, Gorai.002G223500, Gorai.012G031200, Gorai.013G117100,
Gorai.001G223600, Gorai.006G062200, Gorai.007G366600, Gorai.001G269200, Gorai.012G139000, Gorai.009G337800, Gorai.011G149600, Gorai.007G188800, Gorai.001G091600, Gorai.009G421100, Gorai.013G058700, Gorai.013G151000, Gorai.007G073000, Gorai.004G029000, Gorai.003G160600, Gorai.009G071900, Gorai.001G130200, Gorai.009G066700, Gorai.010G133800, Gorai.003G013400, Gorai.006G210500, Gorai.013G088800, Gorai.010G191100, Gorai.009G222400, Gorai.006G031300,
Gorai.008G224500, Gorai.007G119200, Gorai.012G074400, Gorai.011G134000, Gorai.002G131600, Gorai.002G165300, Gorai.006G080500, Gorai.004G140300, Gorai.006G131100, Gorai.009G208100, Gorai.002G144400, Gorai.002G030800, Gorai.008G200900, Gorai.004G233400, Gorai.006G136200, Gorai.002G236000, Gorai.006G267000, Gorai.003G083200, Gorai.009G102000, Gorai.002G121000, Gorai.007G208300, Gorai.001G079800, Gorai.007G252400, Gorai.001G169500, Gorai.009G217100,
Gorai.007G086500, Gorai.001G114500, Gorai.001G183100, Gorai.002G123900, Gorai.013G030200, Gorai.006G255000, Gorai.013G219500, Gorai.008G175100, Gorai.013G236900, Gorai.004G034500, Gorai.006G138900, Gorai.008G107300, Gorai.003G052600, Gorai.007G337300, Gorai.011G128000, Gorai.005G067100, Gorai.008G059000, Gorai.009G242300, Gorai.001G162100, Gorai.009G430400, Gorai.013G127400, Gorai.008G052600, Gorai.013G073500, Gorai.009G008200, Gorai.009G367700,
Gorai.012G037100, Gorai.004G017200, Gorai.001G224100, Gorai.004G209800, Gorai.001G011100, Gorai.009G418300, Gorai.008G291700, Gorai.002G202800, Gorai.007G196400, Gorai.004G170500, Gorai.011G058200, Gorai.009G381800, Gorai.006G183000, Gorai.008G107100, Gorai.004G288400, Gorai.001G009100, Gorai.006G270600, Gorai.008G186800, Gorai.006G266000, Gorai.008G020700, Gorai.013G016600, Gorai.012G106200, Gorai.002G071500, Gorai.007G319300, Gorai.005G214200,
Gorai.009G313100, Gorai.008G018100, Gorai.005G151800, Gorai.006G071700, Gorai.004G157500, Gorai.013G052500, Gorai.004G122700, Gorai.013G201800, Gorai.009G409200, Gorai.002G060000, Gorai.001G269900, Gorai.011G209400, Gorai.012G090600, Gorai.004G216600, Gorai.004G059200, Gorai.001G014400, Gorai.005G142700, Gorai.010G168200, Gorai.011G209600, Gorai.005G138800, Gorai.009G214400, Gorai.009G341500, Gorai.005G197700, Gorai.013G209300, Gorai.008G035800,
Gorai.009G194300, Gorai.006G142300, Gorai.008G165100, Gorai.005G088500, Gorai.004G217000, Gorai.009G233000, Gorai.008G055000, Gorai.008G005300, Gorai.009G288200, Gorai.007G284600, Gorai.006G007600, Gorai.001G159800, Gorai.004G171700, Gorai.010G137700, Gorai.002G177200, Gorai.013G091000, Gorai.005G159600, Gorai.007G212500, Gorai.009G105000, Gorai.004G047700, Gorai.005G215700, Gorai.008G188700, Gorai.008G011700, Gorai.002G043700, Gorai.001G146400,
Gorai.011G042400, Gorai.013G151300, Gorai.001G166300, Gorai.002G196200, Gorai.009G412900, Gorai.007G377000, Gorai.011G165500, Gorai.008G126700, Gorai.004G025500, Gorai.002G192300, Gorai.011G182400, Gorai.003G058500, Gorai.006G206500, Gorai.010G162500, Gorai.009G282500, Gorai.011G154400, Gorai.005G198100, Gorai.002G218300, Gorai.002G146900, Gorai.008G282600, Gorai.009G261700, Gorai.011G169000, Gorai.005G166000, Gorai.005G101500, Gorai.N026500,
Gorai.011G052300, Gorai.008G062500, Gorai.003G132600, Gorai.007G310700, Gorai.009G244500, Gorai.008G054300, Gorai.013G019400, Gorai.007G246700, Gorai.001G108500, Gorai.005G158800, Gorai.002G006000, Gorai.008G175700, Gorai.009G064000, Gorai.010G155500, Gorai.011G113600, Gorai.004G125700, Gorai.010G243900, Gorai.011G115500, Gorai.001G222000, Gorai.003G156700, Gorai.002G219300, Gorai.002G226300, Gorai.002G075100, Gorai.006G214100, Gorai.002G128300,
Gorai.009G163800, Gorai.002G036200, Gorai.013G044400, Gorai.008G170600, Gorai.009G321900, Gorai.005G078200, Gorai.010G086900, Gorai.005G245800, Gorai.007G149600, Gorai.006G182100, Gorai.012G100100, Gorai.011G067500, Gorai.004G232600, Gorai.011G025200, Gorai.011G166600, Gorai.010G180300, Gorai.010G148000, Gorai.011G272200, Gorai.013G135100, Gorai.008G069300, Gorai.011G189700, Gorai.009G183700, Gorai.008G221300, Gorai.013G118700, Gorai.005G071100,
Gorai.002G169600, Gorai.008G188000, Gorai.013G192800, Gorai.010G014400, Gorai.004G208400, Gorai.011G067000, Gorai.004G096400, Gorai.006G000900, Gorai.005G161000, Gorai.007G249500, Gorai.012G171700, Gorai.005G195700, Gorai.010G128700, Gorai.012G174300, Gorai.004G244900, Gorai.006G080200, Gorai.013G024400, Gorai.009G363500, Gorai.006G064800, Gorai.009G311300, Gorai.009G269300, Gorai.008G168300, Gorai.011G112600, Gorai.007G010200, Gorai.013G061000,
Gorai.001G133700, Gorai.009G039500, Gorai.002G212000, Gorai.003G106900, Gorai.010G246100, Gorai.007G098600, Gorai.004G133700, Gorai.003G162900, Gorai.006G099000, Gorai.004G144600, Gorai.004G035300, Gorai.008G051700, Gorai.009G191500, Gorai.006G156000, Gorai.002G100500, Gorai.011G288600, Gorai.009G084700, Gorai.001G126000, Gorai.005G083500, Gorai.002G026700, Gorai.012G116500, Gorai.009G027200, Gorai.008G131000, Gorai.013G235600, Gorai.009G253600,
Gorai.003G045700, Gorai.013G081400, Gorai.008G079000, Gorai.003G155000, Gorai.008G077000, Gorai.011G098000, Gorai.006G121000, Gorai.005G066100, Gorai.013G234700, Gorai.011G098700, Gorai.001G164000, Gorai.013G211600, Gorai.013G125000, Gorai.007G278900, Gorai.001G086000, Gorai.008G294300, Gorai.004G178400, Gorai.006G234600, Gorai.013G037000, Gorai.009G010400, Gorai.010G086100, Gorai.009G344800, Gorai.005G214700, Gorai.009G277700, Gorai.010G172600,
Gorai.007G210400, Gorai.N006100, Gorai.004G153800, Gorai.006G129400, Gorai.001G061400, Gorai.009G066500, Gorai.004G260200, Gorai.010G250100, Gorai.005G145400, Gorai.009G390400, Gorai.007G031800, Gorai.005G201600, Gorai.009G055800, Gorai.002G263700, Gorai.013G010800, Gorai.001G140000, Gorai.008G223100, Gorai.009G251100, Gorai.008G098200, Gorai.009G271900, Gorai.001G006500, Gorai.009G193300, Gorai.003G143800, Gorai.001G139900, Gorai.011G214100,
Gorai.011G096000, Gorai.001G240100, Gorai.012G157800, Gorai.007G177000, Gorai.004G115500, Gorai.009G411400, Gorai.008G237300, Gorai.005G256500, Gorai.009G198300, Gorai.003G177900, Gorai.001G115300, Gorai.009G329000, Gorai.001G185000, Gorai.003G150100, Gorai.013G163800, Gorai.007G352000, Gorai.008G012400, Gorai.009G094300, Gorai.007G058900, Gorai.007G143700, Gorai.003G150000, Gorai.007G069600, Gorai.002G087600, Gorai.007G338400, Gorai.013G189100,
Gorai.011G286600, Gorai.008G167300, Gorai.002G094700, Gorai.009G141500, Gorai.008G037600, Gorai.008G056000, Gorai.001G039500, Gorai.013G232800, Gorai.007G179200, Gorai.010G100800, Gorai.010G085300, Gorai.005G011900, Gorai.001G131100, Gorai.011G176700, Gorai.012G048400, Gorai.007G336000, Gorai.002G079600, Gorai.010G113900, Gorai.011G261200, Gorai.003G015500, Gorai.007G041300, Gorai.002G023600, Gorai.002G113100, Gorai.008G145400, Gorai.008G155100,
Gorai.003G043500, Gorai.006G032800, Gorai.009G209100, Gorai.003G038300, Gorai.013G110300, Gorai.013G120000, Gorai.007G341300, Gorai.001G110300, Gorai.005G127700, Gorai.003G038400, Gorai.011G279800, Gorai.008G064700, Gorai.010G142700, Gorai.002G003700, Gorai.011G068800, Gorai.004G173800, Gorai.007G317300, Gorai.009G312700, Gorai.005G055100, Gorai.013G070200, Gorai.007G087900, Gorai.012G142900, Gorai.008G000500, Gorai.009G104000, Gorai.001G263000,
Gorai.013G069000, Gorai.004G146900, Gorai.004G065900, Gorai.009G332400, Gorai.010G035300, Gorai.009G247600, Gorai.011G198200, Gorai.006G191100, Gorai.006G137500, Gorai.001G107500, Gorai.012G042500, Gorai.002G021100, Gorai.003G133800, Gorai.002G122700, Gorai.009G069900, Gorai.003G027100, Gorai.007G301300, Gorai.008G187600, Gorai.012G122000, Gorai.010G073100, Gorai.003G037700, Gorai.010G078500, Gorai.011G217100, Gorai.013G027300, Gorai.002G195300

Regulon: Gorai.002G171200 targets
